EMBL GEMs Bradyrhizobium valentinum LmjM3: Folate Metabolism
Organism: Bradyrhizobium valentinum LmjM3
14 reactions and 13 genes.
The model file names no subsystems; reactions are grouped by the subsystem or pathway that their identifiers have in BiGG, VMH, KEGG or MetaCyc, so a group may be only a fragment of its pathway.

reaction | equation | compartment | EC | gene rule | PMID
Alkaline phosphatase  Dihydroneopterin | 2-Amino-4-hydroxy-6-(erythro-1,2,3-trihydroxypropyl)dihydropteridine triphosphate + 3 H2O => Dihydroneopterin + 2 H+ + 3 Phosphate | cytosol | 3.1.3.1 | WP_057854580.1 | -
Folate reductase | Nicotinamide adenine dinucleotide phosphate - reduced + Folate => 7,8-Dihydrofolate + Nicotinamide adenine dinucleotide phosphate | cytosol | 1.5.1.3 | WP_057850715.1 | -
Glycolaldehyde dehydrogenase | Glycolaldehyde + H2O + Nicotinamide adenine dinucleotide => Glycolate + 2 H+ + Nicotinamide adenine dinucleotide - reduced | cytosol | 1.2.1.21 | WP_057851994.1 | -
2-amino-4-hydroxy-6-hydroxymethyldihydropteridine diphosphokinase | ATP + 2 Amino 4 hydroxy 6 hydroxymethyl 7 8 dihydropteridine => AMP + H+ + 2 Amino 4 hydroxy 6 hydroxymethyl 7 8 dihydropteridine diphosphate | cytosol | - | WP_057854850.1 | -
Dihydropteroate synthase | 4-Aminobenzoate + 2 Amino 4 hydroxy 6 hydroxymethyl 7 8 dihydropteridine diphosphate => Dihydropteroate + Diphosphate | cytosol | 2.5.1.15 | WP_057854852.1 | -
Methylenetetrahydrofolate dehydrogenase (NADP) | 5,10-Methylenetetrahydrofolate + Nicotinamide adenine dinucleotide phosphate <=> 5,10-Methenyltetrahydrofolate + Nicotinamide adenine dinucleotide phosphate - reduced | cytosol | 1.5.1.5 | WP_057855217.1 | -
Methenyltetrahydrofolate cyclohydrolase | H2O + 5,10-Methenyltetrahydrofolate <=> 10-Formyltetrahydrofolate + H+ | cytosol | 3.5.4.9 | WP_057855217.1 | -
Formyltetrahydrofolate deformylase | 10-Formyltetrahydrofolate + H2O => Formate + H+ + 5,6,7,8-Tetrahydrofolate | cytosol | 3.5.1.10 | WP_057854168.1 or WP_082646446.1 | -
Tetrahydrofolate aminomethyltransferase | H2O + 5,10-Methenyltetrahydrofolate => 5-Formyltetrahydrofolate + H+ | cytosol | 2.1.2.10 | WP_057849400.1 | -
Aminomethyltransferase | 5-Formyltetrahydrofolate + H+ => H2O + 5,10-Methenyltetrahydrofolate | cytosol | 2.1.2.10 | WP_082646445.1 | -
5 formethyltetrahydrofolate cyclo ligase | 5-Formyltetrahydrofolate + ATP => ADP + 5,10-Methenyltetrahydrofolate + Phosphate | cytosol | 6.3.3.2 | WP_057853872.1 | -
Methylenetetrahydrofolate dehydrogenase  NAD | 5,10-Methylenetetrahydrofolate + Nicotinamide adenine dinucleotide => 5,10-Methenyltetrahydrofolate + Nicotinamide adenine dinucleotide - reduced | cytosol | 1.5.1.15 | WP_082646246.1 | -
5,10-methylenetetrahydrofolate reductase (NADH) | 2 H+ + 5,10-Methylenetetrahydrofolate + Nicotinamide adenine dinucleotide - reduced => 5-Methyltetrahydrofolate + Nicotinamide adenine dinucleotide | cytosol | 1.5.1.20 | WP_057848664.1 | -
5,10-methylenetetrahydrofolate reductase (NADH) | H+ + 5,10-Methylenetetrahydrofolate + Nicotinamide adenine dinucleotide - reduced => 5-Methyltetrahydrofolate + Nicotinamide adenine dinucleotide | cytosol | 1.5.1.20 | WP_057848664.1 | -